EMBL GEMs Izhakiella capsodis N6PO6: Oxidative Phosphorylation
Organism: Izhakiella capsodis N6PO6
38 reactions and 57 genes.
The model file names no subsystems; reactions are grouped by the subsystem or pathway that their identifiers have in BiGG, VMH, KEGG or MetaCyc, so a group may be only a fragment of its pathway.

1. ATP synthase (four protons for one ATP) (periplasm) (ATPS4rpp), EC 3.6.3.14
   ADP [cytosol] + Phosphate [cytosol] + 4 H+ [periplasm] → ATP [cytosol] + 3 H+ [cytosol] + H2O [cytosol]
   Genes: (WP_003849523.1 and WP_092878882.1 and WP_092878884.1 and WP_092878886.1 and WP_092878888.1 and WP_092878890.1 and WP_092878892.1 and WP_092878895.1) or (WP_003849523.1 and WP_092878880.1 and WP_092878882.1 and WP_092878884.1 and WP_092878886.1 and WP_092878888.1 and WP_092878890.1 and WP_092878892.1 and WP_092878895.1)

2. Cytochrome oxidase bd (ubiquinol-8: 2 protons) (CYTBD)
   2 H+ [cytosol] + 0.5 O2 [cytosol] + Ubiquinol-8 [cytosol] → H2O [cytosol] + Ubiquinone-8 [cytosol] + 2 H+ [extracellular space]
   Genes: WP_092873591.1 and WP_092873594.1

3. Cytochrome oxidase bd (ubiquinol-8: 2 protons) (periplasm) (CYTBDpp)
   2 H+ [cytosol] + 0.5 O2 [cytosol] + Ubiquinol-8 [cytosol] → H2O [cytosol] + Ubiquinone-8 [cytosol] + 2 H+ [periplasm]
   Genes: WP_092873591.1 and WP_092873594.1

4. Cytochrome oxidase bo3 (ubiquinol-8: 2.5 protons) (CYTBO3)
   2.5 H+ [cytosol] + 0.5 O2 [cytosol] + Ubiquinol-8 [cytosol] → H2O [cytosol] + Ubiquinone-8 [cytosol] + 2.5 H+ [extracellular space]
   Genes: WP_092877852.1 and WP_092877854.1 and WP_092877856.1 and WP_092877858.1

5. Cytochrome oxidase bo3 (ubiquinol-8: 4 protons) (periplasm) (CYTBO3_4pp)
   4 H+ [cytosol] + 0.5 O2 [cytosol] + Ubiquinol-8 [cytosol] → H2O [cytosol] + Ubiquinone-8 [cytosol] + 4 H+ [periplasm]
   Genes: WP_092877852.1 and WP_092877854.1 and WP_092877856.1 and WP_092877858.1

6. Formate dehydrogenase (quinone-8: 2 protons) (FDH2), EC 1.2.2.1
   Formate [cytosol] + 3 H+ [cytosol] + Ubiquinone-8 [cytosol] → CO2 [cytosol] + Ubiquinol-8 [cytosol] + 2 H+ [extracellular space]
   Genes: WP_092878801.1

7. Glycerol-3-phosphate dehydrogenase (ubiquinone-8) (G3PD5)
   Glycerol 3-phosphate + Ubiquinone-8 → Dihydroxyacetone phosphate + Ubiquinol-8  (cytosol)
   Genes: WP_092878187.1

8. Glucose dehydrogenase (ubiquinone-8 as acceptor) (GLCDe)
   Ubiquinone-8 [cytosol] + D-Glucose [extracellular space] + H2O [extracellular space] → Ubiquinol-8 [cytosol] + D-Gluconate [extracellular space] + H+ [extracellular space]
   Genes: WP_092878337.1

9. Glucose dehydrogenase (ubiquinone-8 as acceptor) (periplasm) (GLCDpp)
   Ubiquinone-8 [cytosol] + D-Glucose [periplasm] + H2O [periplasm] → Ubiquinol-8 [cytosol] + D-Gluconate [periplasm] + H+ [periplasm]
   Genes: WP_092878337.1

10. Hydrogenase (ubiquinone-8: 2 protons) (HYD1)
   2 H+ [cytosol] + H2 [cytosol] + Ubiquinone-8 [cytosol] → Ubiquinol-8 [cytosol] + 2 H+ [extracellular space]
   Genes: WP_092878783.1 and WP_092878785.1 and WP_092878787.1 and WP_092878789.1 and WP_092878791.1 and WP_092878793.1

11. Hydrogenase (ubiquinone-8: 2 protons) (periplasm) (HYD1pp)
   2 H+ [cytosol] + H2 [cytosol] + Ubiquinone-8 [cytosol] → Ubiquinol-8 [cytosol] + 2 H+ [periplasm]
   Genes: WP_092878783.1 and WP_092878785.1 and WP_092878787.1 and WP_092878789.1 and WP_092878791.1 and WP_092878793.1

12. D-lactate dehydrogenase (LDH_D2)
   D-Lactate + Ubiquinone-8 → Pyruvate + Ubiquinol-8  (cytosol)
   Genes: WP_092873770.1

13. Pyruvate oxidase (POX)
   H2O + Pyruvate + Ubiquinone-8 → Acetate + CO2 + Ubiquinol-8  (cytosol)
   Genes: WP_092873893.1

14. NADH dehydrogenase (ubiquinone-8 & 3 protons) (NADH16), EC 1.6.5.3
   4 H+ [cytosol] + NADH [cytosol] + Ubiquinone-8 [cytosol] → NAD+ [cytosol] + Ubiquinol-8 [cytosol] + 3 H+ [extracellular space]
   Genes: WP_092877437.1 and WP_092877439.1 and WP_092877441.1 and WP_092877443.1 and WP_092877445.1 and WP_092877447.1 and WP_092877449.1 and WP_092877451.1 and WP_092877453.1 and WP_092877455.1 and WP_092877457.1 and WP_092877643.1 and WP_092877645.1

15. NADH dehydrogenase (ubiquinone-8 & 3 protons) (periplasm) (NADH16pp), EC 1.6.5.3
   4 H+ [cytosol] + NADH [cytosol] + Ubiquinone-8 [cytosol] → NAD+ [cytosol] + Ubiquinol-8 [cytosol] + 3 H+ [periplasm]
   Genes: WP_092877437.1 and WP_092877439.1 and WP_092877441.1 and WP_092877443.1 and WP_092877445.1 and WP_092877447.1 and WP_092877449.1 and WP_092877451.1 and WP_092877453.1 and WP_092877455.1 and WP_092877457.1 and WP_092877643.1 and WP_092877645.1

16. NADH dehydrogenase (ubiquinone-8 ) (NADH5)
   H+ + NADH + Ubiquinone-8 → NAD+ + Ubiquinol-8  (cytosol)
   Genes: WP_092874249.1

17. NADPH Quinone Reductase (Ubiquinone-8) (NADPHQR2)
   H+ + NADPH + Ubiquinone-8 → NADP+ + Ubiquinol-8  (cytosol)
   Genes: WP_092876627.1

18. NAD transhydrogenase (NADTRHD), EC 1.6.1.3
   NAD+ + NADPH → NADH + NADP+  (cytosol)
   Genes: WP_092879254.1 or (WP_092874841.1 and WP_092874844.1)

19. Nitrate reductase (Ubiquinol-8) (NO3R1)
   2 H+ [cytosol] + Nitrate [cytosol] + Ubiquinol-8 [cytosol] → H2O [cytosol] + Nitrite [cytosol] + Ubiquinone-8 [cytosol] + 2 H+ [extracellular space]
   Genes: WP_092875012.1 and WP_092875014.1 and WP_092875017.1 and WP_092875020.1

20. Nitrate reductase (Ubiquinol-8) (periplasm) (NO3R1pp)
   2 H+ [cytosol] + Nitrate [cytosol] + Ubiquinol-8 [cytosol] → H2O [cytosol] + Nitrite [cytosol] + Ubiquinone-8 [cytosol] + 2 H+ [periplasm]
   Genes: WP_092875012.1 and WP_092875014.1 and WP_092875017.1 and WP_092875020.1

21. Succinate dehyrdogenase (SUCD4)
   FADH2 + Ubiquinone-8 → FAD + Ubiquinol-8  (cytosol)
   Genes: WP_092873571.1 and WP_092873573.1 and WP_092873575.1 and WP_092873578.1

22. Succinate dehydrogenase (irreversible) (SUCDi)
   Ubiquinone-8 + Succinate → Fumarate + Ubiquinol-8  (cytosol)
   Genes: WP_092873571.1 and WP_092873573.1 and WP_092873575.1 and WP_092873578.1

23. NAD(P) transhydrogenase (THD2), EC 1.6.1.1
   NADH [cytosol] + NADP+ [cytosol] + 2 H+ [extracellular space] → 2 H+ [cytosol] + NAD+ [cytosol] + NADPH [cytosol]
   Genes: WP_092874841.1 and WP_092874844.1

24. NAD(P) transhydrogenase (periplasm) (THD2pp), EC 1.6.1.1
   NADH [cytosol] + NADP+ [cytosol] + 2 H+ [periplasm] → 2 H+ [cytosol] + NAD+ [cytosol] + NADPH [cytosol]
   Genes: WP_092874841.1 and WP_092874844.1

25. Thioredoxin reductase (NADPH) (TRDR), EC 1.8.1.9
   H+ + NADPH + Oxidized thioredoxin → NADP+ + Reduced thioredoxin  (cytosol)
   Genes: WP_092873920.1 or WP_092875116.1 or WP_092875374.1 or (WP_092873920.1 and WP_092875116.1) or (WP_092873920.1 and WP_092878731.1)

26. Cytochrome oxidase bd (menaquinol-8: 2 protons) (periplasm) (CYTBD2pp)
   2 H+ [cytosol] + Menaquinol 8 [cytosol] + 0.5 O2 [cytosol] → H2O [cytosol] + Menaquinone 8 [cytosol] + 2 H+ [periplasm]
   Genes: WP_092873591.1 and WP_092873594.1

27. NADH dehydrogenase (menaquinone-8 & 0 protons) (NADH10)
   H+ + Menaquinone 8 + NADH → Menaquinol 8 + NAD+  (cytosol)
   Genes: WP_092874083.1 or WP_092874249.1

28. Nitrate reductase (Menaquinol-8) (NO3R2)
   2 H+ [cytosol] + Menaquinol 8 [cytosol] + Nitrate [cytosol] → H2O [cytosol] + Menaquinone 8 [cytosol] + Nitrite [cytosol] + 2 H+ [extracellular space]
   Genes: WP_092875012.1 and WP_092875014.1 and WP_092875017.1 and WP_092875020.1

29. NADH dehydrogenase (menaquinone-8 & 3 protons) (periplasm) (NADH17pp), EC 1.6.5.3
   4 H+ [cytosol] + Menaquinone 8 [cytosol] + NADH [cytosol] → Menaquinol 8 [cytosol] + NAD+ [cytosol] + 3 H+ [periplasm]
   Genes: WP_092877437.1 and WP_092877439.1 and WP_092877441.1 and WP_092877443.1 and WP_092877445.1 and WP_092877447.1 and WP_092877449.1 and WP_092877451.1 and WP_092877453.1 and WP_092877455.1 and WP_092877457.1 and WP_092877643.1 and WP_092877645.1

30. Nitrate reductase (Menaquinol-8) (periplasm) (NO3R2pp)
   2 H+ [cytosol] + Menaquinol 8 [cytosol] + Nitrate [cytosol] → H2O [cytosol] + Menaquinone 8 [cytosol] + Nitrite [cytosol] + 2 H+ [periplasm]
   Genes: WP_092875012.1 and WP_092875014.1 and WP_092875017.1 and WP_092875020.1

31. NADH dehydrogenase (menaquinone-8 & 2 protons) (NADH7), EC 1.6.5.3
   3 H+ [cytosol] + Menaquinone 8 [cytosol] + NADH [cytosol] → Menaquinol 8 [cytosol] + NAD+ [cytosol] + 2 H+ [extracellular space]
   Genes: WP_092877437.1 and WP_092877439.1 and WP_092877441.1 and WP_092877443.1 and WP_092877445.1 and WP_092877447.1 and WP_092877449.1 and WP_092877451.1 and WP_092877453.1 and WP_092877455.1 and WP_092877457.1 and WP_092877643.1 and WP_092877645.1

32. Trimethylamine N-oxide reductase (menaquinol 8) (periplasm) (TMAOR1pp)
   Menaquinol 8 [cytosol] + H+ [periplasm] + Trimethylamine N-oxide [periplasm] → Menaquinone 8 [cytosol] + H2O [periplasm] + Trimethylamine [periplasm]

33. NADPH Quinone Reductase (Menaquinone-8) (NADPHQR3)
   H+ + Menaquinone 8 + NADPH → Menaquinol 8 + NADP+  (cytosol)
   Genes: WP_092874083.1

34. Dimethyl sulfoxide reductase (Demethylmenaquinol 8) (periplasm) (DMSOR2pp)
   2-Demethylmenaquinol 8 [cytosol] + Dimethyl sulfoxide [periplasm] → 2-Demethylmenaquinone 8 [cytosol] + Dimethyl sulfide [periplasm] + H2O [periplasm]

35. NADH dehydrogenase (demethylmenaquinone-8 & 3 protons) (periplasm) (NADH18pp), EC 1.6.5.3
   2-Demethylmenaquinone 8 [cytosol] + 4 H+ [cytosol] + NADH [cytosol] → 2-Demethylmenaquinol 8 [cytosol] + NAD+ [cytosol] + 3 H+ [periplasm]
   Genes: WP_092877437.1 and WP_092877439.1 and WP_092877441.1 and WP_092877443.1 and WP_092877445.1 and WP_092877447.1 and WP_092877449.1 and WP_092877451.1 and WP_092877453.1 and WP_092877455.1 and WP_092877457.1 and WP_092877643.1 and WP_092877645.1

36. Tetrathionate Dehydrogenase Demethylmenaquinol 8 periplasm (TETDHpp2)
   2-Demethylmenaquinol 8 [cytosol] + Tetrathionate [periplasm] → 2-Demethylmenaquinone 8 [cytosol] + 2 H+ [periplasm] + 2 Thiosulfate [periplasm]

37. NADH dehydrogenase (demethylmenaquinone-8 & 2.8 protons) (NADH8), EC 1.6.5.3
   2-Demethylmenaquinone 8 [cytosol] + 3.8 H+ [cytosol] + NADH [cytosol] → 2-Demethylmenaquinol 8 [cytosol] + NAD+ [cytosol] + 2.8 H+ [extracellular space]
   Genes: WP_092877437.1 and WP_092877439.1 and WP_092877441.1 and WP_092877443.1 and WP_092877445.1 and WP_092877447.1 and WP_092877449.1 and WP_092877451.1 and WP_092877453.1 and WP_092877455.1 and WP_092877457.1 and WP_092877643.1 and WP_092877645.1

38. NADH dehydrogenase (demethylmenaquinone-8 & 0 protons) (NADH9)
   2-Demethylmenaquinone 8 + H+ + NADH → 2-Demethylmenaquinol 8 + NAD+  (cytosol)
   Genes: WP_092874249.1